Tyrosine metabolism in Prevotella nigrescens F0103
Subsystem of AGORA2 Prevotella nigrescens F0103, a genome-scale metabolic model of Prevotella nigrescens F0103, version 2.01. It holds 3 reactions and 6 genes.
Reactions are grouped by the subsystem they have in other AGORA2 strains.

reaction | equation | compartment | EC | gene rule | PMID
3-Maleylpyruvate cis-trans-isomerase | Maleylpyruvate <=> 3-Fumarylpyruvate | cytoplasm | - | WP_004362104.1 or WP_004362944.1 or J5A59_RS06460 or J5A59_RS06285 | -
ATP:[protein]-L-tyrosine O-phosphotransferase (receptor-type) | ATP + H+ + Protein tyrosine <=> Protein Tyrosine Phosphate + ADP | cytoplasm | - | WP_051040187.1 | -
Tyrosine Transaminase | 2-Oxoglutarate + L-tyrosine <=> 3-(4-hydroxyphenyl)pyruvate + L-glutamate | cytoplasm | 2.6.1.1, 2.6.1.5, 2.6.1.57, 2.6.1.9 | 702439.3.1414_21.peg | -

Genes: WP_004362104.1, WP_004362944.1, J5A59_RS06460, J5A59_RS06285, WP_051040187.1, 702439.3.1414_21.peg